A KEGG organism pathway
Organism: Panthera tigris altaica (Amur tiger) (Eukaryotes > Animals > Mammals > Carnivora)
The steps and any description are KEGG's general ones. This genome's genes are matched to them by orthology.

Interactions and regulation (reference wiring, genes placed by orthology)
Acetylcholine activates CHRM1 group (CHRM1, CHRM2, CHRM3, CHRM4, CHRM5).
L-Adrenaline/L-Noradrenaline activates ADRA1A group (ADRA1A, ADRA1B, ADRA1D, ADRA2A, ADRA2B, ADRB2, ADRB3, 107179003 [ADRA2C]).
Dopamine activates DRD1 group (DRD1, DRD2, DRD3, DRD5).
GHRL activates GHSR.
F2 group (F2, PLG, CTSG, GZMA, 102970352 [PRSS1_2_3], 102970633 [PRSS1_2_3]) activates F2R/F2RL1/F2RL2.
Anandamide/2-Arachidonoylglycerol activates CNR1/CNR2.
2-Acetyl-1-alkyl-sn-glycero-3-phosphocholine activates PTAFR.
ADM group (ADM, IAPP, 102968670 [CALC], 102968081 [CALC]) activates CALCR/CALCRL.
UCN/UCN3/UCN2 activates CRHR1/CRHR2.
Calcitonin activates CALCR/CALCRL.
LYPD6 group (LYPD6, LYPD6B, LYNX1, PATE1, PATE3) activates CHRNA1 group (CHRNA1, CHRNA2, CHRNA4, CHRNA5, CHRNA6, CHRNA7, CHRNA9, CHRNA10, CHRNB1, CHRNB2, CHRNB3, CHRND, CHRNG).
N-Acetylaspartylglutamate activates GRIN1 group (GRIN1, GRIN2A, GRIN2B, GRIN2C, GRIN2D, GRIN3A).
4-Aminobutanoate activates GABRA1 group (GABRA1, GABRA6, GABRA5, GABRA4, GABRA2, GABRA3, GABRB2, GABRB1, GABRB3, GABRD, GABRE, GABRG2, GABRG1, GABRP, GABRR1, GABRR2, GABRR3, GABRQ).
Acetylcholine activates CHRNA1 group.
Serotonin activates HTR1E group (HTR1E, HTR1A, HTR1F, HTR1D, HTR1B, HTR2C, HTR2B, HTR2A, HTR4, HTR5A, HTR6, HTR7).
Histamine activates HRH1 group (HRH1, HRH2, HRH3, HRH4).
Tyramine/Tryptamine/Octopamine activates TAAR1 group (TAAR1, TAAR2, TAAR5, TAAR8, TAAR9, 102972549 [TAAR], 102972824 [TAAR], 102949184 [TAAR], 102949477 [TAAR], 102972722 [TAAR]).
NMU/NMS activates NMUR1/NMUR2.
NPFF/NPVF activates NPFFR1/NPFFR2.
PMCH activates MCHR1/MCHR2.
GNRH2/GNRH1 activates GNRHR.
TRH activates TRHR.
GIP activates GIPR.
GCG activates GLP1R/GLP2R.
ATP/UTP/ADP activates P2RX1 group (P2RX1, P2RX2, P2RX3, P2RX4, P2RX5, P2RX7, P2RX6).
L-Glutamate activates GRIA1 group (GRIA1, GRIA2, GRIA3, GRIA4, GRIK1, GRIK2, GRIK3, GRIK4, GRIK5, GRIN1, GRIN2A, GRIN2B, GRIN2C, GRIN2D, GRIN3A).
L-Aspartate activates GRIA1 group.
L-Cysteate activates GRIA1 group.
L-Homocysteic acid activates GRIA1 group.
APELA activates APLNR.
AGT activates AGTR1/AGTR2.
APLN activates APLNR.
NPY/PPY activates NPY1R group (NPY1R, NPY2R, NPY4R, NPY5R, GPR83).
NPS activates NPSR1.
FSHB/CGA activates FSHR.
CGA activates LHCGR.
TSHB/CGA activates TSHR.
GPHA2/GPHB5 activates TSHR.
Melatonin activates MTNR1A/MTNR1B/GPR50.
1-Acyl-sn-glycerol 3-phosphate activates LPAR4 group (LPAR4, LPAR1, LPAR2, LPAR3).
GHRH activates GHRHR.
PTH activates PTH1R/PTH2R.
ADCYAP1 activates ADCYAP1R1.
Glycine activates GLRA1 group (GLRA1, GLRA2, GLRA3, GLRB).
beta-Alanine activates GLRA1 group.
Taurine activates GLRA1 group.
N-Arachidonyldopamine activates TRPV1.
NMB/GRP activates NMBR/GRPR/BRS3.
KNG1 activates BDKRB1/BDKRB2.
C3/102951325 [C3]/102968326 [C3] activates C3AR1.
Bombesin activates NMBR/GRPR/BRS3.
NTS activates NTSR1/NTSR2.
PENK/PDYN/PNOC activates OPRK1/OPRM1/OPRL1.
QRFP activates QRFPR.
Morphine activates OPRK1/OPRM1/OPRL1.
Endomorphin-1/Endomorphin-2 activates OPRK1/OPRM1/OPRL1.
Prostaglandin D2 activates PTGDR.
Prostaglandin E2 activates PTGER2/PTGER3/PTGER4.
Sphingosine 1-phosphate/Sphinganine 1-phosphate activates S1PR1/S1PR3/S1PR2.
Leukotriene B4 activates LTB4R.
VIP activates VIPR1/VIPR2.
N-Oleoyldopamine activates TRPV1.
Anandamide activates TRPV1.
Porphyrin activates TSPO2.
Palmitoylethanolamide activates TRPV1.
102962969 [C5] activates C5AR1.
VGF activates C3AR1.
Lipoxin A4 activates FPR2.
SST activates SSTR1/SSTR2/SSTR4.
Prostaglandin F2alpha activates PTGFR.
AGT activates MAS1.
RLN2/RLN3/INSL5 activates RXFP1/RXFP2/RXFP3.
L-Glutamate/L-Aspartate/L-Cysteate activates GRM1 group (GRM1, GRM2, GRM3, GRM4, GRM6, GRM8, 107180340 [GRM8], 107180341 [GRM8]).
GH1 activates GHR.
Cortisol activates NR3C1.
Triiodothyronine/Thyroxine activates THRA/THRB.
EDN1/EDN2/EDN3 activates EDNRA/EDNRB.
GAL activates GALR1/GALR2/GALR3.
SPX activates GALR1/GALR2/GALR3.
TAC1/TAC4 activates TACR1.
TAC1 activates TACR2.
TAC3 activates TACR3.
Adenosine activates ADORA1 group (ADORA1, ADORA2A, ADORA2B, ADORA3).
ATP/UTP/ADP activates P2RY2 group (P2RY2, P2RY1, P2RY4, P2RY6, LPAR6, LPAR4, P2RY14, P2RY13, 102961563 [P2RY10]).
Leukotriene C4/Leukotriene D4/Leukotriene E4 activates CYSLTR1/CYSLTR2.
4-Aminobutanoate activates GABBR1/GABBR2/GPR156.
LEP activates LEPR.
PRL activates PRLR.
Progesterone activates PGRMC1/PGRMC2.
Progesterone activates PAQR9.
Progesterone activates the complex of PGRMC1/PGRMC2 + TMEM97.

Genes
CHRM1 (102964850): cholinergic receptor muscarinic 1 [K04129]
CHRM2 (102950279): cholinergic receptor muscarinic 2 [K04130]
CHRM3 (102953867): cholinergic receptor muscarinic 3 [K04131]
CHRM4 (102955317): cholinergic receptor muscarinic 4 [K04132]
CHRM5 (102965519): cholinergic receptor muscarinic 5 [K04133]
ADRA1A (102958979): adrenoceptor alpha 1A [K04135]
ADRA1B (102954633): adrenoceptor alpha 1B [K04136]
ADRA1D (102953729): adrenoceptor alpha 1D [K04137]
ADRA2A (102948732): adrenoceptor alpha 2A [K04138]
ADRA2B (102963560): adrenoceptor alpha 2B [K04139]
107179003: alpha-2C adrenergic receptor-like [K04140]
ADRB2 (102963049): adrenoceptor beta 2 [K04142]
ADRB3 (102962125): adrenoceptor beta 3 [K04143]
DRD1 (102959390): dopamine receptor D1 [K04144]
DRD2 (102962968): dopamine receptor D2 [K04145]
DRD3 (102956080): dopamine receptor D3 [K04146]
DRD5 (102966790): dopamine receptor D5 [K05840]
HRH1 (102960211): histamine receptor H1 [K04149]
HRH2 (102959952): histamine receptor H2 [K04150]
HRH3 (102961024): histamine receptor H3 [K04151]
HRH4 (102959337): histamine receptor H4 [K04152]
HTR1E (102954627): 5-hydroxytryptamine receptor 1E [K04153]
HTR1A (102959366): 5-hydroxytryptamine receptor 1A [K04153]
HTR1F (102964619): 5-hydroxytryptamine receptor 1F [K04153]
HTR1D (102969752): 5-hydroxytryptamine receptor 1D [K04153]
HTR1B (102957917): 5-hydroxytryptamine receptor 1B [K04153]
HTR2C (102965088): 5-hydroxytryptamine receptor 2C [K04157]
HTR2B (102950986): 5-hydroxytryptamine receptor 2B [K04157]
HTR2A (102963662): 5-hydroxytryptamine receptor 2A [K04157]
HTR4 (102966118): 5-hydroxytryptamine receptor 4 [K04160]
HTR5A (102960650): 5-hydroxytryptamine receptor 5A [K04161]
HTR6 (107179758): 5-hydroxytryptamine receptor 6 [K04162]
HTR7 (102953970): 5-hydroxytryptamine receptor 7 [K04163]
TAAR1 (102972259): trace amine associated receptor 1 [K05051]
TAAR2 (102972153): trace amine-associated receptor 2 [K05051]
102972549: trace amine-associated receptor 3 [K05051]
102972824: trace amine-associated receptor 4 [K05051]
TAAR5 (102948898): trace amine associated receptor 5 [K05051]
102949184: trace amine-associated receptor 6-like [K05051]
102949477: trace amine-associated receptor 6 [K05051]
TAAR8 (102949781): trace amine associated receptor 8 [K05051]
102972722: trace amine-associated receptor 6-like [K05051]
TAAR9 (102972998): trace amine associated receptor 9 [K05051]
AGT (102964727): angiotensinogen [K09821]
AGTR1 (102968872): angiotensin II receptor type 1 [K04166]
AGTR2 (102950390): angiotensin II receptor type 2 [K04167]
APLN (102966267): apelin [K05225]
APELA (107179823): apelin receptor early endogenous ligand [K25355]
APLNR (102970272): apelin receptor [K04174]
NMB (102955297): neuromedin B [K05223]
GRP (102949197): gastrin releasing peptide [K05224]
NMBR (102949175): neuromedin B receptor [K04168]
GRPR (102966397): gastrin releasing peptide receptor [K04169]
BRS3 (102968840): bombesin receptor subtype 3 [K04170]
KNG1 (102960528): kininogen 1 [K03898]
BDKRB1 (107180825): bradykinin receptor B1 [K03915]
BDKRB2 (102961054): bradykinin receptor B2 [K03916]
102951325: complement C3-like [K03990]
C3 (102968028): complement C3 [K03990]
102968326: complement C3-like [K03990]
C3AR1 (102967243): complement C3a receptor 1 [K04009]
102962969: complement C5-like [K03994]
C5AR1 (102962094): C5a anaphylatoxin chemotactic receptor 1 [K04010]
VGF (102951529): VGF nerve growth factor inducible [K25695]
FPR2 (102970478): formyl peptide receptor 2 [K04173]
CCKAR (102959047): cholecystokinin A receptor [K04194]
CCKBR (102955322): cholecystokinin B receptor [K04195]
EDN1 (102969504): endothelin 1 [K16366]
EDN2 (102960498): endothelin 2 [K16367]
EDN3 (102963575): endothelin 3 [K05227]
EDNRA (102952387): endothelin receptor type A [K04197]
EDNRB (102948490): endothelin receptor type B [K04198]
GAL (102960969): galanin and GMAP prepropeptide [K05244]
SPX (102968965): spexin hormone [K25694]
GALR1 (102972372): galanin receptor 1 [K04230]
GALR2 (102965234): galanin receptor 2 [K04231]
GALR3 (107179374): galanin receptor 3 [K04232]
GHRL (102963434): ghrelin and obestatin prepropeptide [K05254]
GHSR (102971081): growth hormone secretagogue receptor [K04284]
KISS1 (102955631): KiSS-1 metastasis-suppressor [K23140]
MC2R (102953314): melanocortin 2 receptor [K04200]
MC3R (102972379): melanocortin 3 receptor [K04201]
MC4R (102972736): melanocortin 4 receptor [K04202]
MC5R (102969766): melanocortin 5 receptor [K04203]
MLN (102953018): motilin [K05265]
NMU (102959631): neuromedin U [K05249]
NMS (102961082): neuromedin S [K25690]
NMUR1 (102969949): neuromedin U receptor 1 [K05052]
NMUR2 (102972339): neuromedin U receptor 2 [K05053]
NPFF (107178929): neuropeptide FF-amide peptide precursor [K05247]
NPVF (102959129): neuropeptide VF precursor [K25692]
NPFFR1 (107180914): neuropeptide FF receptor 1 [K04240]
NPFFR2 (102950294): neuropeptide FF receptor 2 [K08375]
NPS (107179400): neuropeptide S [K25691]
NPSR1 (102958053): neuropeptide S receptor 1 [K08376]
NPY (102962372): neuropeptide Y [K05232]
PPY (102972127): pancreatic polypeptide [K05234]
NPY1R (102952646): neuropeptide Y receptor Y1 [K04204]
NPY2R (102968085): neuropeptide Y receptor Y2 [K04205]
NPY4R (102950524): neuropeptide Y receptor type 4 [K04206]
NPY5R (102953308): neuropeptide Y receptor Y5 [K04207]
GPR83 (102955788): G protein-coupled receptor 83 [K04210]
NPBWR2 (102951874): neuropeptides B and W receptor 2 [K08377]
NTS (102970916): neurotensin [K05235]
NTSR1 (102959035): neurotensin receptor 1 [K04211]
NTSR2 (102953398): neurotensin receptor 2 [K04212]
PENK (102951094): proenkephalin [K18832]
PDYN (102971920): prodynorphin [K15840]
PNOC (102960505): prepronociceptin [K25696]
OPRK1 (102952397): opioid receptor kappa 1 [K04214]
OPRM1 (102954234): opioid receptor mu 1 [K04215]
OPRL1 (102952266): opioid related nociceptin receptor 1 [K04216]
QRFP (102949091): pyroglutamylated RFamide peptide [K25693]
QRFPR (102959399): pyroglutamylated RFamide peptide receptor [K08378]
HCRTR1 (102963418): hypocretin receptor 1 [K04238]
HCRTR2 (102964971): hypocretin receptor 2 [K04239]
OXTR (102956999): oxytocin receptor [K04229]
SST (102954938): somatostatin [K05237]
SSTR1 (102963791): somatostatin receptor 1 [K04217]
SSTR2 (102969004): somatostatin receptor 2 [K04218]
SSTR4 (102951928): somatostatin receptor 4 [K04220]
TAC1 (102967560): tachykinin precursor 1 [K05239]
TAC4 (102964053): tachykinin 4 (hemokinin) [K05241]
TACR1 (102970908): tachykinin receptor 1 [K04222]
TACR2 (102956151): tachykinin receptor 2 [K04223]
TAC3 (102949399): tachykinin 3 [K05240]
TACR3 (102950273): tachykinin receptor 3 [K04224]
UTS2B (102950282): urotensin 2B [K24267]
AVPR1A (102956330): arginine vasopressin receptor 1A [K04226]
AVPR1B (102961738): arginine vasopressin receptor 1B [K04227]
F2 (102950768): coagulation factor II, thrombin [K01313; EC 3.4.21.5]
CTSG (102957657): cathepsin G [K01319; EC 3.4.21.20]
GZMA (102949286): granzyme A [K01352; EC 3.4.21.78]
PLG (102963262): plasminogen [K01315; EC 3.4.21.7]
102970352: cationic trypsin [K01312; EC 3.4.21.4]
102970633: anionic trypsin [K01312; EC 3.4.21.4]
F2R (102964799): coagulation factor II thrombin receptor [K03914]
F2RL1 (102960149): F2R like trypsin receptor 1 [K04234]
F2RL2 (102960422): coagulation factor II thrombin receptor like 2 [K04235]
PRLHR (102960826): prolactin releasing hormone receptor [K04314]
PMCH (102971708): pro-melanin concentrating hormone [K05229]
MCHR1 (102953869): melanin concentrating hormone receptor 1 [K04320]
MCHR2 (102961653): melanin concentrating hormone receptor 2 [K05054]
FSHB (102970900): follicle stimulating hormone beta subunit [K05250]
CGA (102954911): glycoprotein hormones, alpha polypeptide [K08522]
FSHR (102952074): follicle stimulating hormone receptor [K04247]
LHCGR (102957689): luteinizing hormone/choriogonadotropin receptor [K04248]
TSHB (102951543): thyroid stimulating hormone beta [K05251]
GPHA2 (102953049): glycoprotein hormone alpha 2 [K25483]
GPHB5 (102950053): glycoprotein hormone beta 5 [K25484]
TSHR (102962400): thyroid stimulating hormone receptor [K04249]
PTGDR (102952791): prostaglandin D2 receptor [K04332]
PTGER2 (102953086): prostaglandin E receptor 2 [K04259]
PTGER3 (102951795): prostaglandin E receptor 3 [K04260]
PTGER4 (102957452): prostaglandin E receptor 4 [K04261]
PTGFR (102952623): prostaglandin F receptor [K04262]
ADORA1 (102954668): adenosine A1 receptor [K04265]
ADORA2A (102957340): adenosine A2a receptor [K04266]
ADORA2B (102961941): adenosine A2b receptor [K04267]
ADORA3 (102963902): adenosine A3 receptor [K04268]
P2RY2 (102966545): purinergic receptor P2Y2 [K04269]
P2RY1 (102957049): purinergic receptor P2Y1 [K04270]
P2RY4 (102954808): pyrimidinergic receptor P2Y4 [K04271]
P2RY6 (102966254): pyrimidinergic receptor P2Y6 [K04272]
LPAR6 (102965799): lysophosphatidic acid receptor 6 [K04273]
102961563: putative P2Y purinoceptor 10 [K04274]
P2RY14 (102961602): purinergic receptor P2Y14 [K04299]
P2RY13 (102961317): purinergic receptor P2Y13 [K08388]
CNR1 (102958794): cannabinoid receptor 1 [K04277]
CNR2 (102964340): cannabinoid receptor 2 [K04278]
PTAFR (102954156): platelet activating factor receptor [K04279]
GNRH2 (102950818): gonadotropin releasing hormone 2 [K05252]
GNRH1 (102956137): gonadotropin releasing hormone 1 [K05252]
GNRHR (102967418): gonadotropin releasing hormone receptor [K04280]
TRH (102966016): thyrotropin releasing hormone [K05253]
TRHR (102962593): thyrotropin releasing hormone receptor [K04282]
MTNR1A (102959853): melatonin receptor 1A [K04285]
MTNR1B (102954922): melatonin receptor 1B [K04286]
GPR50 (102954049): G protein-coupled receptor 50 [K04287]
LPAR1 (102968521): lysophosphatidic acid receptor 1 [K04289]
LPAR2 (102966758): lysophosphatidic acid receptor 2 [K04291]
LPAR3 (102968459): lysophosphatidic acid receptor 3 [K04294]
LPAR4 (102962731): lysophosphatidic acid receptor 4 [K04275]
S1PR1 (102956714): sphingosine-1-phosphate receptor 1 [K04288]
S1PR2 (102961190): sphingosine-1-phosphate receptor 2 [K04292]
S1PR3 (102961325): sphingosine-1-phosphate receptor 3 [K04290]
LTB4R (102956540): leukotriene B4 receptor [K04296]
MAS1 (102962418): MAS1 proto-oncogene, G protein-coupled receptor [K04303]
RLN2 (102950044): relaxin 2 [K21998]
RLN3 (102950450): relaxin 3 [K22000]
INSL5 (102956396): insulin like 5 [K22001]
RXFP1 (102949208): relaxin/insulin like family peptide receptor 1 [K04306]
RXFP2 (102965376): relaxin/insulin like family peptide receptor 2 [K04307]
RXFP3 (102959191): relaxin/insulin like family peptide receptor 3 [K08397]
CYSLTR1 (102963008): cysteinyl leukotriene receptor 1 [K04322]
CYSLTR2 (102967986): cysteinyl leukotriene receptor 2 [K04323]
102968670: calcitonin [K12332]
102968081: calcitonin receptor-stimulating peptide 1-like [K12332]
ADM (102957212): adrenomedullin [K12333]
IAPP (102970745): islet amyloid polypeptide [K08039]
CALCR (102972988): calcitonin receptor [K04576]
CALCRL (102967088): calcitonin receptor like receptor [K04577]
UCN (102957808): urocortin [K23142]
UCN3 (102963471): urocortin 3 [K05257]
UCN2 (102966855): urocortin 2 [K05257]
CRHR1 (102962839): corticotropin releasing hormone receptor 1 [K04578]
CRHR2 (102950703): corticotropin releasing hormone receptor 2 [K04579]
GIP (102954839): gastric inhibitory polypeptide [K05258]
GIPR (102970508): gastric inhibitory polypeptide receptor [K04580]
GCG (102971469): glucagon [K05259]
GLP1R (102965023): glucagon like peptide 1 receptor [K04581]
GLP2R (102952939): glucagon like peptide 2 receptor [K04582]
GHRH (102971086): growth hormone releasing hormone [K05260]
GHRHR (102970548): growth hormone releasing hormone receptor [K04584]
PTH (102963564): parathyroid hormone [K05261]
PTH1R (102955050): parathyroid hormone 1 receptor [K04585]
PTH2R (102949602): parathyroid hormone 2 receptor [K04586]
ADCYAP1 (102960883): adenylate cyclase activating polypeptide 1 [K05262]
ADCYAP1R1 (102969687): ADCYAP receptor type I [K04587]
SCTR (102949627): secretin receptor [K04588]
VIP (102952616): vasoactive intestinal peptide [K05264]
VIPR1 (102970810): vasoactive intestinal peptide receptor 1 [K04589]
VIPR2 (102960936): vasoactive intestinal peptide receptor 2 [K04590]
GRM1 (102961964): metabotropic glutamate receptor 1 [K04603]
GRM2 (102952925): glutamate metabotropic receptor 2 [K04605]
GRM3 (102956816): metabotropic glutamate receptor 3 [K04606]
GRM4 (102952540): glutamate metabotropic receptor 4 [K04607]
GRM6 (102955321): glutamate metabotropic receptor 6 [K04608]
GRM8 (102963124): glutamate metabotropic receptor 8 [K04610]
107180340: metabotropic glutamate receptor 8-like [K04610]
107180341: metabotropic glutamate receptor 8-like [K04610]
GABBR1 (102966499): gamma-aminobutyric acid type B receptor subunit 1 [K04615]
GABBR2 (102951005): gamma-aminobutyric acid type B receptor subunit 2 [K04615]
GPR156 (102961088): G protein-coupled receptor 156 [K04617]
PAQR9 (102972192): progestin and adipoQ receptor family member 9 [K26170]
GRIN1 (102949242): glutamate ionotropic receptor NMDA type subunit 1 [K05208]
GRIN2A (102969126): glutamate ionotropic receptor NMDA type subunit 2A [K05209]
GRIN2B (102962401): glutamate ionotropic receptor NMDA type subunit 2B [K05210]
GRIN2C (102959236): glutamate ionotropic receptor NMDA type subunit 2C [K05211]
GRIN2D (102960299): glutamate ionotropic receptor NMDA type subunit 2D [K05212]
GRIN3A (102962846): glutamate ionotropic receptor NMDA type subunit 3A [K05213]
GABRA1 (102967192): gamma-aminobutyric acid type A receptor alpha1 subunit [K05175]
GABRA6 (102966903): gamma-aminobutyric acid type A receptor alpha6 subunit [K05175]
GABRA5 (102954929): gamma-aminobutyric acid type A receptor alpha5 subunit [K05175]
GABRA4 (102969994): gamma-aminobutyric acid type A receptor alpha4 subunit [K05175]
GABRA2 (102970774): gamma-aminobutyric acid type A receptor alpha2 subunit [K05175]
GABRA3 (102960080): gamma-aminobutyric acid type A receptor alpha3 subunit [K05175]
GABRB2 (102966235): gamma-aminobutyric acid type A receptor beta2 subunit [K05181]
GABRB1 (102969531): gamma-aminobutyric acid type A receptor beta1 subunit [K05181]
GABRB3 (102961197): gamma-aminobutyric acid type A receptor beta3 subunit [K05181]
GABRD (102960394): gamma-aminobutyric acid type A receptor delta subunit [K05184]
GABRE (102956001): gamma-aminobutyric acid type A receptor epsilon subunit [K05185]
GABRG2 (102967474): gamma-aminobutyric acid type A receptor gamma2 subunit [K05186]
GABRG1 (102971068): gamma-aminobutyric acid type A receptor gamma1 subunit [K05186]
GABRP (102963248): gamma-aminobutyric acid type A receptor pi subunit [K05189]
GABRR1 (102960223): gamma-aminobutyric acid type A receptor rho1 subunit [K05190]
GABRR2 (102960494): gamma-aminobutyric acid type A receptor rho2 subunit [K05190]
GABRR3 (102948508): gamma-aminobutyric acid type A receptor rho3 subunit [K05190]
GABRQ (102960652): gamma-aminobutyric acid type A receptor theta subunit [K05192]
LYPD6 (102970673): LY6/PLAUR domain containing 6 [K25367]
LYPD6B (102954803): LY6/PLAUR domain containing 6B [K25368]
LYNX1 (102957246): Ly6/neurotoxin 1 [K25369]
PATE1 (102954372): prostate and testis expressed 1 [K25370]
PATE3 (102951194): prostate and testis expressed 3 [K25370]
CHRNA1 (102956231): cholinergic receptor nicotinic alpha 1 subunit [K04803]
CHRNA2 (102964408): cholinergic receptor nicotinic alpha 2 subunit [K04804]
CHRNA4 (102956782): cholinergic receptor nicotinic alpha 4 subunit [K04806]
CHRNA5 (102964341): neuronal acetylcholine receptor subunit alpha-5 [K04807]
CHRNA6 (102961073): cholinergic receptor nicotinic alpha 6 subunit [K04808]
CHRNA7 (102955772): cholinergic receptor nicotinic alpha 7 subunit [K04809]
CHRNA9 (102963184): cholinergic receptor nicotinic alpha 9 subunit [K04810]
CHRNA10 (102956758): cholinergic receptor nicotinic alpha 10 subunit [K04811]
CHRNB1 (102950213): cholinergic receptor nicotinic beta 1 subunit [K04812]
CHRNB2 (102950491): cholinergic receptor nicotinic beta 2 subunit [K04813]
CHRNB3 (102958155): cholinergic receptor nicotinic beta 3 subunit [K04814]
CHRND (102956188): cholinergic receptor nicotinic delta subunit [K04816]
CHRNG (102956474): cholinergic receptor nicotinic gamma subunit [K04818]
P2RX1 (102963241): purinergic receptor P2X 1 [K05215]
P2RX2 (102963320): purinergic receptor P2X 2 [K05216]
P2RX3 (102958774): purinergic receptor P2X 3 [K05217]
P2RX4 (102972163): purinergic receptor P2X 4 [K05218]
P2RX5 (102961352): purinergic receptor P2X 5 [K05219]
P2RX7 (102949692): purinergic receptor P2X 7 [K05220]
P2RX6 (102951525): purinergic receptor P2X 6 [K05221]
GRIA1 (102972816): glutamate ionotropic receptor AMPA type subunit 1 [K05197]
GRIA2 (102971505): glutamate ionotropic receptor AMPA type subunit 2 [K05198]
GRIA3 (102957336): glutamate ionotropic receptor AMPA type subunit 3 [K05199]
GRIA4 (102966894): glutamate ionotropic receptor AMPA type subunit 4 [K05200]
GRIK1 (102966408): glutamate ionotropic receptor kainate type subunit 1 [K05201]
GRIK2 (102962510): glutamate ionotropic receptor kainate type subunit 2 [K05202]
GRIK3 (102952859): glutamate ionotropic receptor kainate type subunit 3 [K05203]
GRIK4 (102959323): glutamate ionotropic receptor kainate type subunit 4 [K05204]
GRIK5 (102963384): glutamate ionotropic receptor kainate type subunit 5 [K05205]
GLRA1 (102964576): glycine receptor alpha 1 [K05193]
GLRA2 (102961975): glycine receptor alpha 2 [K05194]
GLRA3 (102969925): glycine receptor alpha 3 [K05195]
GLRB (102971005): glycine receptor beta [K05196]
TRPV1 (102959171): transient receptor potential cation channel subfamily V member 1 [K05222]
TSPO2 (102953600): translocator protein 2 [K05770]
NR3C1 (102968538): nuclear receptor subfamily 3 group C member 1 [K05771]
GH1 (102954011): somatotropin [K05438]
GHR (102952019): growth hormone receptor [K05080]
THRA (102966654): thyroid hormone receptor, alpha [K05547]
THRB (102951560): thyroid hormone receptor beta [K08362]
LEP (102953663): leptin [K05424]
LEPR (102958761): leptin receptor [K05062]
PRL (102970648): prolactin [K05439]
PRLR (102955301): prolactin receptor [K05081]
PGRMC1 (102948468): progesterone receptor membrane component 1 [K17278]
PGRMC2 (102957716): progesterone receptor membrane component 2 [K17278]
TMEM97 (102950941): transmembrane protein 97 [K26171]

Compounds on the reference map, across all species
ATP; ADP; UDP; L-Glutamate; Glycine; L-Aspartate; UTP; beta-Alanine; Adenosine; Taurine; 4-Aminobutanoate; Histamine; Tryptamine; Progesterone; Tyramine; L-Cysteate; L-Noradrenaline; Prostaglandin E2; Prostaglandin F2alpha; 1-Acyl-sn-glycerol 3-phosphate; Prostaglandin D2; Cortisol; Serotonin; L-Adrenaline; Sphinganine 1-phosphate; Prostaglandin I2; Morphine; Melatonin; Thyroxine; Acetylcholine; Leukotriene B4; Leukotriene C4; Thromboxane A2; Triiodothyronine; Dopamine; Octopamine; 2-Acetyl-1-alkyl-sn-glycero-3-phosphocholine; Porphyrin; Leukotriene D4; Leukotriene E4; Sphingosine 1-phosphate; Lipoxin A4; Calcitonin; Anandamide; N-Acetylaspartylglutamate; N-Arachidonyldopamine; N-Oleoyldopamine; 2-Arachidonoylglycerol; Endomorphin-1; Endomorphin-2; Bombesin; L-Homocysteic acid; Palmitoylethanolamide

The pathway described above: Neuroactive ligand-receptor interaction - Panthera tigris altaica (Amur tiger)
KEGG pathway ptg04080
Class: Environmental Information Processing > Signaling molecules and interaction
